Organism: Musa acuminata
Source: MapMan bin assignment (PLAZA 5.0)

Genes assigned to this bin (3):
- Ma03_g18260
- Ma09_g07980
- Ma10_g16240

MapMan bin: Chromatin organisation > DNA methylation > RNA-directed DNA methylation (RdDM) pathway > stabilization factor (SGS3)
Identifier: 12.5.1.3
Parent bin: Chromatin organisation > DNA methylation > RNA-directed DNA methylation (RdDM) pathway
